One subsystem of EMBL GEMs Lactobacillus spicheri DSM 15429, a genome-scale metabolic model of Lactobacillus spicheri DSM 15429: 37 reactions and 21 genes.
The model file names no subsystems; reactions are grouped by the subsystem or pathway that their identifiers have in BiGG, VMH, KEGG or MetaCyc, so a group may be only a fragment of its pathway.

- Acetaldehyde [extracellular space] <=> Acetaldehyde [cytosol]. Acetaldehyde reversible transport, spontaneous (no gene).
- L-Arginine [extracellular space] + H+ [extracellular space] => L-Arginine [cytosol] + H+ [cytosol]. L arganine reversible transport via proton symport, encoded by WP_045808126.1.
- Butyrate (n-C4:0) [extracellular space] + H+ [extracellular space] <=> Butyrate (n-C4:0) [cytosol] + H+ [cytosol]. Butyrate transport via proton symport, reversible, no gene assigned.
- Benzoate [extracellular space] <=> Benzoate [cytosol]. Benzoate transport (diffusion), spontaneous (no gene).
- Choline [extracellular space] + H+ [extracellular space] <=> Choline [cytosol] + H+ [cytosol]. Choline transport via proton symport, encoded by WP_045806134.1.
- CO2 [extracellular space] <=> CO2 [cytosol]. CO2 transporter via diffusion, spontaneous (no gene).
- Cytidine [extracellular space] + Sodium [extracellular space] => Cytidine [cytosol] + Sodium [cytosol]. Cytidine transport in via sodium symport, encoded by WP_045806359.1.
- ATP [cytosol] + H2O [cytosol] + Meso-2,6-Diaminoheptanedioate [extracellular space] => Meso-2,6-Diaminoheptanedioate [cytosol] + ADP [cytosol] + H+ [cytosol] + Phosphate [cytosol]. M-diaminopimelic acid ABC transport, no gene assigned.
- H+ [extracellular space] + D-Lactate [extracellular space] <=> H+ [cytosol] + D-Lactate [cytosol]. D lactate transport via proton symport, no gene assigned.
- ATP [cytosol] + H2O [cytosol] + Deoxyribose [extracellular space] => ADP [cytosol] + H+ [cytosol] + Phosphate [cytosol] + Deoxyribose [cytosol]. Deoxyribose transport via ABC system, no gene assigned.
- Formate [extracellular space] <=> Formate [cytosol]. Formate transport via diffusion, no gene assigned.
- D-Glyceraldehyde [extracellular space] <=> D-Glyceraldehyde [cytosol]. Glyceraldehyde facilitated diffusion, encoded by WP_045806671.1.
- Glycerol [cytosol] <=> Glycerol [extracellular space]. Glycerol transport via channel, encoded by WP_045806671.1.
- Glycine [extracellular space] + H+ [extracellular space] <=> Glycine [cytosol] + H+ [cytosol]. Glycine reversible transport via proton symport, encoded by WP_056963855.1 or WP_056964889.1.
- Guanine [extracellular space] + H+ [extracellular space] => Guanine [cytosol] + H+ [cytosol]. Guanine reversible transport via proton symport, encoded by WP_056962630.1 or WP_082605184.1.
- H2O [extracellular space] <=> H2O [cytosol]. H2O transport via diffusion, spontaneous (no gene).
- Hydrogen sulfide [extracellular space] <=> Hydrogen sulfide [cytosol]. H2St, spontaneous (no gene).
- H+ [extracellular space] + Hypoxanthine [extracellular space] => H+ [cytosol] + Hypoxanthine [cytosol]. Hypoxanthine reversible transport via proton symport, encoded by WP_056962630.1 or WP_082605184.1.
- H+ [extracellular space] + Potassium [extracellular space] => H+ [cytosol] + Potassium [cytosol]. Potassium reversible transport  via proton symport, encoded by WP_045808235.1 or WP_056963246.1.
- H+ [extracellular space] + Lactose [extracellular space] <=> H+ [cytosol] + Lactose [cytosol]. Lactose transport via proton symport, encoded by WP_045808174.1.
- H+ [extracellular space] + L-Lactate [extracellular space] <=> H+ [cytosol] + L-Lactate [cytosol]. L lactate reversible transport via proton symport, no gene assigned.
- H+ [extracellular space] + L-Lysine [extracellular space] => H+ [cytosol] + L-Lysine [cytosol]. L lysine reversible transport via proton symport, encoded by WP_082605170.1.
- ATP [cytosol] + H2O [cytosol] + Maltopentaose [extracellular space] => ADP [cytosol] + H+ [cytosol] + Maltopentaose [cytosol] + Phosphate [cytosol]. Maltopentaose transport via ABC system, no gene assigned.
- H+ [extracellular space] + Melibiose [extracellular space] => H+ [cytosol] + Melibiose [cytosol]. Melibiose transport in via symport, encoded by WP_056965223.1.
- Sodium [cytosol] + H+ [extracellular space] => H+ [cytosol] + Sodium [extracellular space]. Sodium proton antiporter  HNA is 11, encoded by WP_056964256.1 or WP_056964426.1 or WP_056965077.1.
- 2 Sodium [cytosol] + 3 H+ [extracellular space] => 3 H+ [cytosol] + 2 Sodium [extracellular space]. Sodium proton antiporter (H:NA is 1.5), encoded by WP_056964846.1.
- Ammonium [extracellular space] <=> Ammonium [cytosol]. Ammonia reversible transport, encoded by WP_056963351.1 (can also be spontaneous).
- O2 [extracellular space] <=> O2 [cytosol]. O2 transport  diffusion, spontaneous (no gene).
- H+ [extracellular space] + (R)-Pantothenate [extracellular space] <=> H+ [cytosol] + (R)-Pantothenate [cytosol]. Pantothenate reversible transport via proton symport, no gene assigned.
- Ornithine [cytosol] + Putrescine [extracellular space] <=> Putrescine [cytosol] + Ornithine [extracellular space]. Putrescine/ornithine antiporter, encoded by WP_082605204.1.
- Spermidine [cytosol] + H+ [extracellular space] => H+ [cytosol] + Spermidine [extracellular space]. Spermidine transport out via proton antiport, encoded by WP_045807392.1.
- H+ [extracellular space] + Succinate [extracellular space] <=> H+ [cytosol] + Succinate [cytosol]. Succinate transport via proton symport, no gene assigned.
- Sodium [extracellular space] + Thymidine [extracellular space] => Sodium [cytosol] + Thymidine [cytosol]. Thymidine transport in via sodium symport, encoded by WP_045806359.1.
- H+ [extracellular space] + Thiamin [extracellular space] => H+ [cytosol] + Thiamin [cytosol]. Thiamine transport in via proton symport, no gene assigned.
- Urea [extracellular space] <=> Urea [cytosol]. Urea transport via facilitate diffusion, encoded by WP_045806671.1.
- Sodium [extracellular space] + Uridine [extracellular space] => Sodium [cytosol] + Uridine [cytosol]. Uridine transport in via sodium symport, encoded by WP_045806359.1.
- Xanthine [extracellular space] <=> Xanthine [cytosol]. Xanthine reversible transport, encoded by WP_056965183.1.

Subsystem: Transport, extracellular